Autophagy - yeast in Brettanomyces bruxellensis
Subsystem of ecModel (Yeast-Species-GEMs, ec_Dekkera_bruxellensis_GEM), a genome-scale metabolic model of Brettanomyces bruxellensis. It holds 36 reactions and 12 genes.

1. serine palmitotransferase, EC 2.3.1.50
   L-serine + palmitoyl-CoA -> 3-ketosphinganine + CO2 + CoA  (endoplasmic reticulum)
   Genes: A0A3F2Y1C4_DEKBR and Dekkera_bruxellensis@Seq_5244

2. phosphatidylinositol 3-kinase (1-16:0, 2-16:1), vacuolar membrane, EC 2.7.1.137, 2.7.11.1
   1-phosphatidyl-1D-myo-inositol (1-16:0, 2-16:1) + ATP -> H+ + ADP + 1-phosphatidyl-1D-myo-inositol 3-phosphate (1-16:0, 2-16:1)  (vacuolar membrane)
   Genes: A0A3F2Y0Y2_DEKBR and Dekkera_bruxellensis@Seq_1163

3. phosphatidylinositol 3-kinase (1-16:1, 2-16:1), vacuolar membrane, EC 2.7.1.137, 2.7.11.1
   ATP + 1-phosphatidyl-1D-myo-inositol (1-16:1, 2-16:1) -> H+ + ADP + 1-phosphatidyl-1D-myo-inositol 3-phosphate (1-16:1, 2-16:1)  (vacuolar membrane)
   Genes: A0A3F2Y0Y2_DEKBR and Dekkera_bruxellensis@Seq_1163

4. phosphatidylinositol 3-kinase (1-18:0, 2-16:1), vacuolar membrane, EC 2.7.1.137, 2.7.11.1
   ATP + 1-phosphatidyl-1D-myo-inositol (1-18:0, 2-16:1) -> H+ + ADP + 1-phosphatidyl-1D-myo-inositol 3-phosphate (1-18:0, 2-16:1)  (vacuolar membrane)
   Genes: A0A3F2Y0Y2_DEKBR and Dekkera_bruxellensis@Seq_1163

5. phosphatidylinositol 3-kinase (1-18:1, 2-16:1), vacuolar membrane, EC 2.7.1.137, 2.7.11.1
   ATP + 1-phosphatidyl-1D-myo-inositol (1-18:1, 2-16:1) -> H+ + ADP + 1-phosphatidyl-1D-myo-inositol 3-phosphate (1-18:1, 2-16:1)  (vacuolar membrane)
   Genes: A0A3F2Y0Y2_DEKBR and Dekkera_bruxellensis@Seq_1163

6. phosphatidylinositol 3-kinase (1-16:0, 2-18:1), vacuolar membrane, EC 2.7.1.137, 2.7.11.1
   ATP + 1-phosphatidyl-1D-myo-inositol (1-16:0, 2-18:1) -> H+ + ADP + 1-phosphatidyl-1D-myo-inositol 3-phosphate (1-16:0, 2-18:1)  (vacuolar membrane)
   Genes: A0A3F2Y0Y2_DEKBR and Dekkera_bruxellensis@Seq_1163

7. phosphatidylinositol 3-kinase (1-16:1, 2-18:1), vacuolar membrane, EC 2.7.1.137, 2.7.11.1
   ATP + 1-phosphatidyl-1D-myo-inositol (1-16:1, 2-18:1) -> H+ + ADP + 1-phosphatidyl-1D-myo-inositol 3-phosphate (1-16:1, 2-18:1)  (vacuolar membrane)
   Genes: A0A3F2Y0Y2_DEKBR and Dekkera_bruxellensis@Seq_1163

8. phosphatidylinositol 3-kinase (1-18:0, 2-18:1), vacuolar membrane, EC 2.7.1.137, 2.7.11.1
   ATP + 1-phosphatidyl-1D-myo-inositol (1-18:0, 2-18:1) -> H+ + ADP + 1-phosphatidyl-1D-myo-inositol 3-phosphate (1-18:0, 2-18:1)  (vacuolar membrane)
   Genes: A0A3F2Y0Y2_DEKBR and Dekkera_bruxellensis@Seq_1163

9. phosphatidylinositol 3-kinase (1-18:1, 2-18:1), vacuolar membrane, EC 2.7.1.137, 2.7.11.1
   ATP + 1-phosphatidyl-1D-myo-inositol (1-18:1, 2-18:1) -> H+ + ADP + 1-phosphatidyl-1D-myo-inositol 3-phosphate (1-18:1, 2-18:1)  (vacuolar membrane)
   Genes: A0A3F2Y0Y2_DEKBR and Dekkera_bruxellensis@Seq_1163

10. PI 3-P phosphatase (1-16:0, 2-16:1), cytoplasm, EC 3.1.3.-, 3.1.3.36, 3.1.3.64
   H2O + 1-phosphatidyl-1D-myo-inositol 3-phosphate (1-16:0, 2-16:1) -> phosphate + 1-phosphatidyl-1D-myo-inositol (1-16:0, 2-16:1)  (cytoplasm)
   Genes: A0A3F2Y4D3_DEKBR or A0A3F2YAD5_DEKBR or A0A3F2XY60_DEKBR or A0A3F2Y9B3_DEKBR

11. PI 3-P phosphatase (1-16:1, 2-16:1), cytoplasm, EC 3.1.3.-, 3.1.3.36, 3.1.3.64
   H2O + 1-phosphatidyl-1D-myo-inositol 3-phosphate (1-16:1, 2-16:1) -> phosphate + 1-phosphatidyl-1D-myo-inositol (1-16:1, 2-16:1)  (cytoplasm)
   Genes: A0A3F2Y4D3_DEKBR or A0A3F2YAD5_DEKBR or A0A3F2XY60_DEKBR or A0A3F2Y9B3_DEKBR

12. PI 3-P phosphatase (1-18:0, 2-16:1), cytoplasm, EC 3.1.3.-, 3.1.3.36, 3.1.3.64
   H2O + 1-phosphatidyl-1D-myo-inositol 3-phosphate (1-18:0, 2-16:1) -> phosphate + 1-phosphatidyl-1D-myo-inositol (1-18:0, 2-16:1)  (cytoplasm)
   Genes: A0A3F2Y4D3_DEKBR or A0A3F2YAD5_DEKBR or A0A3F2XY60_DEKBR or A0A3F2Y9B3_DEKBR

13. PI 3-P phosphatase (1-18:1, 2-16:1), cytoplasm, EC 3.1.3.-, 3.1.3.36, 3.1.3.64
   H2O + 1-phosphatidyl-1D-myo-inositol 3-phosphate (1-18:1, 2-16:1) -> phosphate + 1-phosphatidyl-1D-myo-inositol (1-18:1, 2-16:1)  (cytoplasm)
   Genes: A0A3F2Y4D3_DEKBR or A0A3F2YAD5_DEKBR or A0A3F2XY60_DEKBR or A0A3F2Y9B3_DEKBR

14. PI 3-P phosphatase (1-16:0, 2-18:1), cytoplasm, EC 3.1.3.-, 3.1.3.36, 3.1.3.64
   H2O + 1-phosphatidyl-1D-myo-inositol 3-phosphate (1-16:0, 2-18:1) -> phosphate + 1-phosphatidyl-1D-myo-inositol (1-16:0, 2-18:1)  (cytoplasm)
   Genes: A0A3F2Y4D3_DEKBR or A0A3F2YAD5_DEKBR or A0A3F2XY60_DEKBR or A0A3F2Y9B3_DEKBR

15. PI 3-P phosphatase (1-16:1, 2-18:1), cytoplasm, EC 3.1.3.-, 3.1.3.36, 3.1.3.64
   H2O + 1-phosphatidyl-1D-myo-inositol 3-phosphate (1-16:1, 2-18:1) -> phosphate + 1-phosphatidyl-1D-myo-inositol (1-16:1, 2-18:1)  (cytoplasm)
   Genes: A0A3F2Y4D3_DEKBR or A0A3F2YAD5_DEKBR or A0A3F2XY60_DEKBR or A0A3F2Y9B3_DEKBR

16. PI 3-P phosphatase (1-18:0, 2-18:1), cytoplasm, EC 3.1.3.-, 3.1.3.36, 3.1.3.64
   H2O + 1-phosphatidyl-1D-myo-inositol 3-phosphate (1-18:0, 2-18:1) -> phosphate + 1-phosphatidyl-1D-myo-inositol (1-18:0, 2-18:1)  (cytoplasm)
   Genes: A0A3F2Y4D3_DEKBR or A0A3F2YAD5_DEKBR or A0A3F2XY60_DEKBR or A0A3F2Y9B3_DEKBR

17. PI 3-P phosphatase (1-18:1, 2-18:1), cytoplasm, EC 3.1.3.-, 3.1.3.36, 3.1.3.64
   H2O + 1-phosphatidyl-1D-myo-inositol 3-phosphate (1-18:1, 2-18:1) -> phosphate + 1-phosphatidyl-1D-myo-inositol (1-18:1, 2-18:1)  (cytoplasm)
   Genes: A0A3F2Y4D3_DEKBR or A0A3F2YAD5_DEKBR or A0A3F2XY60_DEKBR or A0A3F2Y9B3_DEKBR

18. L-aspartate transport
   H+ [vacuole] + L-asparagine [vacuole] -> H+ [cytoplasm] + L-asparagine [cytoplasm]
   Genes: A0A3F2Y0E4_DEKBR

19. L-glutamine transport
   H+ [vacuole] + L-glutamine [vacuole] -> H+ [cytoplasm] + L-glutamine [cytoplasm]
   Genes: A0A3F2Y0E4_DEKBR

20. 4PP-IP5 pyrophosphorylation to 4,5-PP2-IP4 (No1)
   4-diphospho-1D-myo-inositol pentakisphosphate + ATP + 2 H+ + 1.3323e-07 prot_A0A3F2XX72 -> 4,5-bis(diphospho)-1D-myo-inositol tetrakisphosphate + ADP + H2O  (cytoplasm)
   Genes: A0A3F2XX72_DEKBR

21. 5-diphosphoinositol-1,2,3,4,6-pentakisphosphate synthase (No1)
   ATP + H+ + myo-inositol hexakisphosphate + 1.3323e-07 prot_A0A3F2XX72 -> 5-diphospho-1D-myo-inositol pentakisphosphate + ADP  (cytoplasm)
   Genes: A0A3F2XX72_DEKBR

22. 6PP-IP5 pyrophosphorylation to 5,6-PP2-IP4 (No1)
   6-diphospho-1D-myo-inositol pentakisphosphate + ATP + 2 H+ + 1.3323e-07 prot_A0A3F2XX72 -> 5,6-bis(diphospho)-1D-myo-inositol tetrakisphosphate + ADP + H2O  (cytoplasm)
   Genes: A0A3F2XX72_DEKBR

23. diphosphoinositol-1,3,4,6-tetrakisphosphate synthase (No1)
   ATP + 5 H+ + myo-inositol 1,3,4,5,6-pentakisphosphate + 2 phosphate + 1.3323e-07 prot_A0A3F2XX72 -> 5,6-bis(diphospho)-1D-myo-inositol tetrakisphosphate + ADP + 2 H2O  (cytoplasm)
   Genes: A0A3F2XX72_DEKBR

24. inositol-1,4,5-triphosphate 6-kinase, nucleus (No1)
   1D-myo-inositol 1,4,5-trisphosphate [nucleus] + ATP [nucleus] + H+ [nucleus] + 1.3323e-07 prot_A0A3F2Y6V6 [cytoplasm] -> 1D-myo-inositol 1,4,5,6-tetrakisphosphate [nucleus] + ADP [nucleus]
   Genes: A0A3F2Y6V6_DEKBR

25. inositol-1,4,5,6- tetrakisphosphate 3-kinase, nucleus (No1)
   1D-myo-inositol 1,4,5,6-tetrakisphosphate [nucleus] + ATP [nucleus] + H+ [nucleus] + 1.3323e-07 prot_A0A3F2Y6V6 [cytoplasm] -> ADP [nucleus] + myo-inositol 1,3,4,5,6-pentakisphosphate [nucleus]
   Genes: A0A3F2Y6V6_DEKBR

26. inositol-1,4,5-trisphosphate 3-kinase, nucleus (No1)
   1D-myo-inositol 1,4,5-trisphosphate [nucleus] + ATP [nucleus] + H+ [nucleus] + 1.3323e-07 prot_A0A3F2Y6V6 [cytoplasm] -> 1D-myo-inositol 1,3,4,5-tetrakisphosphate [nucleus] + ADP [nucleus]
   Genes: A0A3F2Y6V6_DEKBR

27. inositol-1,3,4,5-triphosphate 6-kinase, nucleus (No1)
   1D-myo-inositol 1,3,4,5-tetrakisphosphate [nucleus] + ATP [nucleus] + H+ [nucleus] + 1.3323e-07 prot_A0A3F2Y6V6 [cytoplasm] -> ADP [nucleus] + myo-inositol 1,3,4,5,6-pentakisphosphate [nucleus]
   Genes: A0A3F2Y6V6_DEKBR

28. L-isoleucine transport
   L-isoleucine [vacuole] -> L-isoleucine [cytoplasm]
   Genes: A0A3F2XWM8_DEKBR

29. L-isoleucine transport (reversible)
   L-isoleucine [cytoplasm] -> L-isoleucine [vacuole]
   Genes: A0A3F2XWM8_DEKBR

30. L-isoleucine transport
   H+ [vacuole] + L-isoleucine [vacuole] -> H+ [cytoplasm] + L-isoleucine [cytoplasm]
   Genes: A0A3F2Y0E4_DEKBR

31. L-leucine transport, vacuoluar
   L-leucine [vacuole] -> L-leucine [cytoplasm]
   Genes: A0A3F2XWM8_DEKBR

32. L-leucine transport, vacuoluar (reversible)
   L-leucine [cytoplasm] -> L-leucine [vacuole]
   Genes: A0A3F2XWM8_DEKBR

33. L-leucine transport, vacuoluar
   H+ [vacuole] + L-leucine [vacuole] -> H+ [cytoplasm] + L-leucine [cytoplasm]
   Genes: A0A3F2Y0E4_DEKBR

34. L-tyrosine transport
   L-tyrosine [vacuole] -> L-tyrosine [cytoplasm]
   Genes: A0A3F2XWM8_DEKBR

35. L-tyrosine transport (reversible)
   L-tyrosine [cytoplasm] -> L-tyrosine [vacuole]
   Genes: A0A3F2XWM8_DEKBR

36. L-tyrosine transport
   H+ [vacuole] + L-tyrosine [vacuole] -> H+ [cytoplasm] + L-tyrosine [cytoplasm]
   Genes: A0A3F2Y0E4_DEKBR

Genes: A0A3F2Y1C4_DEKBR, Dekkera_bruxellensis@Seq_5244, A0A3F2Y0Y2_DEKBR, Dekkera_bruxellensis@Seq_1163, A0A3F2Y4D3_DEKBR, A0A3F2YAD5_DEKBR, A0A3F2XY60_DEKBR, A0A3F2Y9B3_DEKBR, A0A3F2Y0E4_DEKBR, A0A3F2XWM8_DEKBR, A0A3F2XX72_DEKBR, A0A3F2Y6V6_DEKBR